Organism: Marchantia polymorpha
Source: MapMan bin assignment (MapMan store resource 538)

Genes assigned to this bin (2):
- mapoly0031s0058
- mapoly0088s0062

MapMan bin: Protein modification > targeting peptide maturation > plastid > plastidial protease (EGY)
Identifier: 18.11.3.1
Parent bin: Protein modification > targeting peptide maturation > plastid
